One subsystem of EMBL GEMs Levilinea saccharolytica KIBI 1, a genome-scale metabolic model of Levilinea saccharolytica KIBI 1: 5 reactions and 6 genes.
The model file names no subsystems; reactions are grouped by the subsystem or pathway that their identifiers have in BiGG, VMH, KEGG or MetaCyc, so a group may be only a fragment of its pathway.

1. Quinon:iron(III) oxidoreductase
   2 Fe3+ [extracellular space] + Ubiquinol [cytosol] -> 2 Fe2+ [extracellular space] + 2 H+ [extracellular space] + Ubiquinone [cytosol]

2. NADH dehydrogenase
   3 H+ [cytosol] + NADH [cytosol] + Ubiquinone [cytosol] -> NAD+ [cytosol] + 2 H+ [extracellular space] + Ubiquinol [cytosol]
   Genes: WP_062418199.1 or WP_062418201.1 or WP_062418204.1

3. Outer Membrane Cytochrome Periplasmic Cytochrome redox (electrons in)
   Outer Membrane Cytochrome c type reduced 1(low potential) [extracellular space] + Periplasmic cytochromes c type oxidized [periplasm] -> Outer Membrane Cytochrome c type oxidized (low potential) [extracellular space] + Periplasmic cytochromes c type - reduced [periplasm]

4. Cytochrome-c oxidase (2 protons translocated) periplasm, EC 1.9.3.1
   4 H+ [cytosol] + 0.5 O2 [cytosol] + 2 Ferrocytochrome C [cytosol] -> H2O [cytosol] + 2 H+ [periplasm] + 2 Ferricytochrome c [cytosol]

5. Menaquinone cytochrome oxidoreductase (periplasmic) 3 proton translocated / 2e-
   H+ [cytosol] + Menaquinol 8 [cytosol] + 2 Ferricytochrome c [cytosol] -> Menaquinone 8 [cytosol] + 3 H+ [periplasm] + 2 Ferrocytochrome C [cytosol]
   Genes: WP_062418781.1 and WP_062418782.1 and WP_062418783.1

Genes: WP_062418781.1, WP_062418782.1, WP_062418783.1, WP_062418199.1, WP_062418201.1, WP_062418204.1

Subsystem: Energy Metabolism